A KEGG organism pathway
Organism: Caldilinea aerophila (Prokaryotes > Bacteria > Chloroflexota > Caldilinea)
Projected from a reference pathway through KEGG orthologs, so not all of it need apply to this organism.

[Reactions]
  5-Fluoromuconolactone => 2-Maleylacetate. 5-Fluoromuconolactone + H2O <=> 2-Maleylacetate + Hydrofluoric acid (R08120, EC 3.1.1.45). Catalysed by carboxymethylenebutenolidase: CLDAP_13410.
  4-Fluoromuconolactone => 2-Maleylacetate. 4-Fluoromuconolactone + H2O <=> 2-Maleylacetate + Hydrofluoric acid (R08121, EC 3.1.1.45). Catalysed by carboxymethylenebutenolidase: CLDAP_13410.

Name of this pathway: Fluorobenzoate degradation - Caldilinea aerophila
KEGG pathway cap00364
Class: Metabolism > Xenobiotics biodegradation and metabolism
